Carbohydrate-active enzymes of one genome, by CAZy family (JGI protein ids).
Glycoside Hydrolases (GH) in 216 proteins; GlycosylTransferases (GT) in 81 proteins; Polysaccharide Lyases (PL) in 15 proteins; Carbohydrate Esterases (CE) in 17 proteins; Auxiliary Activitys (AA) in 73 proteins; Carbohydrate-Binding Modules (CBM) in 45 proteins

GH1
  180906
  733656
GH2
  70679
  736079
  872676
  857306
  27868
GH3
  728989
  866363
  720236
  888463
  718416
  865476
  502940
GH5
  718415
  863570
  865301
  865680
  849999
  771143
  827998
  843845
  695606
  737838
  518776
  855358
  887932
  884911
  892898
  872284
  890275
GH7
  868941
GH7+CBM1
  734187
  901126
GH9
  783178
GH10
  261311
  738716
  924811
GH12
  359214
  870673
  888180
  737341
GH13
  836201
  805762
  943491
GH13+CBM20
  580370
GH13+GH133
  827857
GH13+GT5
  881455
GH15
  839208
GH16
  724416
  349242
  734328
  252311
  735603
  718984
  185719
  732640
  735042
  742401
  933295
  719045
  734988
  834912
  866881
  1175
  743724
  250974
  734841
  864217
  824287
  880741
  734912
  730503
GH17
  940067
  1243
GH18
  728170
  813217
  859573
  42168
  864774
  526338
  870935
  894983
  200886
  890228
  886099
  731581
  717048
  252215
  731553
GH18+CBM5
  839097
  890161
  736999
  890162
GH18+CBM5+CBM5
  125791
GH20
  836666
  719044
  887624
  871265
  753322
GH23
  864580
GH25
  351010
GH27
  823655
  844331
  844312
GH28
  733865
  903737
  864712
  721412
  733544
  952618
  249178
  67337
  866744
GH30
  400463
  867190
  723671
  941842
  730867
  740738
  740668
GH31
  818403
  881050
  744680
  749803
  77911
GH32
  866888
GH35
  735635
  839324
GH37
  870146
  889808
GH38
  572072
GH43
  221168
  886273
GH43+CBM35
  884209
GH45
  897180
  800077
  344622
GH47
  724454
  736302
  868978
  818260
  727704
GH51
  779053
  858041
GH53
  300569
GH55
  716507
  720467
GH63
  727360
GH71
  496971
  453344
  726034
  883753
  496794
  723965
  883762
GH72+CBM43
  729233
GH74
  736545
GH78
  859444
  882319
GH79
  733402
  368329
  332602
  734171
  831792
  733304
  869458
  716694
  896579
GH85
  868130
GH88
  282867
GH89
  720446
GH92
  948795
  855466
  890605
  822247
GH95
  813929
GH115
  886758
  885321
GH125
  820487
GH128
  586098
  820454
  886965
  727712
GH131
  153161
GH131+CBM1
  582907
GH135
  336298
  887737
  887765
GH152
  890593
  882700
  557151
  881855
  939613
  723107
GH154
  814680
GH195
  306313
GHnc
  814825
  891328
  326878
  720009
  890409
  735161
GT1
  855581
  716926
  256698
  733153
  864536
  856511
  786398
  800228
  885760
  860537
  718094
  741449
  855580
  885078
  736428
  886512
  343929
GT2
  736000
  725344
  54605
  780171
  737243
  36066
  890214
  864508
  897104
  839922
  726393
GT3
  844930
GT4
  355116
  887605
  881267
  277383
GT8
  801988
  825161
  812625
  720042
  802340
  122809
GT15
  740996
  806179
  487513
  935426
  807175
GT17
  897976
GT20
  808158
  882375
GT21
  705166
  719398
GT22
  871399
  899740
  849500
  881646
GT24
  906314
GT31
  802889
GT32
  728471
GT33
  811958
GT35
  722536
GT39
  897991
  825290
  729021
GT41
  736706
GT48
  819999
  743396
GT49
  851996
GT50
  375904
GT57
  853292
  850563
GT58
  806326
GT59
  729557
GT66
  827896
GT69
  53291
  835580
GT76
  400516
GT90
  752699
GTnc
  724223
  887368
  834642
  729070
  887369
PL4
  736597
PL8
  736635
  878005
PL14
  830340
  882351
  749919
  865310
  279154
  276412
PL35
  873163
  719407
  718409
PL38
  926112
  152549
PL42
  863585
CE4
  923259
  868278
  104802
CE8
  836833
  851164
CE9
  809175
CE12
  881972
CE16
  148045
  847964
CEnc
  927391
  925565
  914933
  582601
AA1
  726135
  884854
  881360
  783849
  859221
  865848
  397464
  396958
AA2
  14095
  817315
  889319
  215165
  889334
  907108
  829887
  198814
  238322
  823015
  441473
  860497
  799582
  799620
  880005
  821992
  798789
AA3
  117433
  826779
  731930
  887005
  734301
  918018
  822329
  739929
  720477
  722294
  866393
  737301
  918067
  877561
  870334
  732033
  887887
  734045
  731866
  871732
AA5
  720360
  879977
  857733
  866967
  40276
  311992
  883407
AA6
  724060
AA8+AA3
  357344
AA8+CBM1
  806839
AA9
  741805
  880343
  718013
  850181
  742577
  471660
  885846
  724683
  905360
  811529
  113939
AA9+CBM1
  872546
  725320
AA14
  907078
  848249
  741661
  323648
CBM1
  862521
CBM1+CE1
  855772
  745488
CBM1+CE15
  869342
CBM1+CE16
  733547
CBM1+GH10
  822263
  863271
  871728
CBM1+GH27
  33105
CBM1+GH3
  744949
CBM1+GH5
  527693
  180839
  786854
  880638
CBM1+GH6
  865787
CBM12
  221054
CBM13
  850234
  886994
  887017
  733925
CBM13+CBM13
  270455
CBM18+GH16
  826614
CBM21
  278111
  875289
CBM48
  820660
CBM48+GH13
  834050
CBM50
  818674
CBM50+CBM50
  863722
  823630
CBMnc
  740727
  733867

The entry described above is Trametes betulina CIRM-BRFM 1801 (Trabet1).